Organism: Mahella australiensis 50-1 BON, genome GCF_000213255.1 (Clostridia); 2 of 33 orthologous groups of one pathway present.

- Rpl7Ae, Ribosomal protein L7Ae (RNA K-turn-binding protein) (COG1358): MAHAU_RS10775 (WP_041644089.1, 83 aa)
- RPL14A, Ribosomal protein L14E/L6E/L27E (COG2163): MAHAU_RS10630 (WP_013781733.1, 94 aa)
Not found in this genome: RPP1A (COG2058), RPL13 (COG4352), RPL15A (COG1632), RPL18A (COG1727), RPL19A (COG2147), RPL20A (COG2157), RPL21A (COG2139), RPL24A (COG2075), RPL30E (COG1911), RPL31A (COG2097), Rpl32e (COG1717), RPL34A (COG2174), Rpl35A (COG2451), RPL43A (COG1997), RPL37A (COG2126), RPL39 (COG2167), RPL40A (COG1552), RPL42A (COG1631), RPS3A (COG1890), RPS4A (COG1471), RPS6A (COG2125), RPS8A (COG2007), RPS17A (COG1383), RPS19A (COG2238), RPS24A (COG2004), RPS25 (COG4901), RPS26B (COG4830), RPS27ae (COG1998), RPS27A (COG2051), RPS28A (COG2053), RPS30 (COG4919)

Pathway or system: Archaeal ribosomal proteins.
